Ribosome 30S subunit in Falsirhodobacter algicola PG104

Genome GCF_018279165.1 (Alphaproteobacteria); 21 of 21 orthologous groups present.

- RpsA, Ribosomal protein S1 (COG0539): GR316_RS06080 (WP_211783080.1, 559 aa)
- RpsB, Ribosomal protein S2 (COG0052): GR316_RS03755 (WP_211784709.1, 254 aa)
- RpsC, Ribosomal protein S3 (COG0092): GR316_RS10030 (WP_211783785.1, 237 aa)
- RpsD, Ribosomal protein S4 or related protein (COG0522): GR316_RS05660 (WP_211785033.1, 206 aa)
- RpsE, Ribosomal protein S5 (COG0098): GR316_RS10085 (WP_211783795.1, 184 aa)
- RpsF, Ribosomal protein S6 (COG0360): GR316_RS02070 (WP_211784414.1, 127 aa)
- RpsG, Ribosomal protein S7 (COG0049): GR316_RS09980 (WP_211783776.1, 156 aa)
- RpsH, Ribosomal protein S8 (COG0096): GR316_RS10070 (WP_211783792.1, 132 aa)
- RpsI, Ribosomal protein S9 (COG0103): GR316_RS01475 (WP_211784310.1, 162 aa)
- RpsJ, Ribosomal protein S10 (COG0051): GR316_RS09995 (WP_211783778.1, 102 aa)
- RpsK, Ribosomal protein S11 (COG0100): GR316_RS10115 (WP_211783801.1, 129 aa)
- RpsL, Ribosomal protein S12 (COG0048): GR316_RS09975 (WP_128254696.1, 123 aa)
- RpsM, Ribosomal protein S13 (COG0099): GR316_RS10110 (WP_211783800.1, 122 aa)
- RpsN, Ribosomal protein S14 (COG0199): GR316_RS10065 (WP_211783791.1, 101 aa)
- RpsO, Ribosomal protein S15P/S13E (COG0184): GR316_RS09640 (WP_211783714.1, 89 aa)
- RpsP, Ribosomal protein S16 (COG0228): GR316_RS06105 (WP_211783085.1, 118 aa)
- RpsQ, Ribosomal protein S17 (COG0186): GR316_RS10045 (WP_211783788.1, 78 aa)
- RpsR, Ribosomal protein S18 (COG0238): GR316_RS02075 (WP_128253824.1, 75 aa)
- RpsS, Ribosomal protein S19 (COG0185): GR316_RS10020 (WP_211783783.1, 92 aa)
- RpsT, Ribosomal protein S20 (COG0268): GR316_RS06565 (WP_211783168.1, 90 aa)
- RpsU, Ribosomal protein S21 (COG0828): GR316_RS11260 (WP_128254633.1, 68 aa)
